Lipopolysaccharide biosynthesis - Campylobacter peloridis
KEGG pathway cpel00540
Organism: Campylobacter peloridis (Prokaryotes > Bacteria > Campylobacterota > Campylobacter)
The steps and any description are KEGG's general ones. This genome's genes are matched to them by orthology.
Class: Metabolism > Glycan biosynthesis and metabolism

[KDO2-lipid A biosynthesis, Raetz pathway, LpxL-LpxM type (module M00060, partly present)]
(1) UDP-N-acetyl-alpha-D-glucosamine => UDP-3-O-(3-hydroxytetradecanoyl)-N-acetylglucosamine. (3R)-3-Hydroxytetradecanoyl-[acyl-carrier protein] + UDP-N-acetyl-alpha-D-glucosamine <=> Acyl-carrier protein + UDP-3-O-(3-hydroxytetradecanoyl)-N-acetylglucosamine (R04567, EC 2.3.1.129). Catalysed by UDP-N-acetylglucosamine acyltransferase: lpxA (CPEL_1502).
(2) UDP-3-O-(3-hydroxytetradecanoyl)-N-acetylglucosamine => UDP-3-O-(3-hydroxytetradecanoyl)-D-glucosamine. UDP-3-O-(3-hydroxytetradecanoyl)-N-acetylglucosamine + H2O <=> UDP-3-O-(3-hydroxytetradecanoyl)-D-glucosamine + Acetate (R04587, EC 3.5.1.108). Catalysed by UDP-3-O-[3-hydroxymyristoyl] N-acetylglucosamine deacetylase: lpxC (CPEL_0220).
(3) UDP-3-O-(3-hydroxytetradecanoyl)-D-glucosamine => UDP-2,3-bis(3-hydroxytetradecanoyl)glucosamine. UDP-3-O-(3-hydroxytetradecanoyl)-D-glucosamine + (3R)-3-Hydroxytetradecanoyl-[acyl-carrier protein] <=> UDP-2,3-bis(3-hydroxytetradecanoyl)glucosamine + Acyl-carrier protein (R04550, EC 2.3.1.191). Catalysed by UDP-3-O-[3-hydroxymyristoyl] glucosamine N-acyltransferase: lpxD (CPEL_0878).
(4) UDP-2,3-bis(3-hydroxytetradecanoyl)glucosamine => Lipid X. UDP-2,3-bis(3-hydroxytetradecanoyl)glucosamine + H2O <=> UMP + Lipid X (R04549, EC 3.6.1.54). Catalysed by UDP-2,3-diacylglucosamine hydrolase: CPEL_1474.
(5) UDP-2,3-bis(3-hydroxytetradecanoyl)glucosamine + Lipid X => Lipid A disaccharide. UDP-2,3-bis(3-hydroxytetradecanoyl)glucosamine + Lipid X <=> UDP + Lipid A disaccharide (R04606, EC 2.4.1.182). Catalysed by lipid-A-disaccharide synthase: lpxB (CPEL_1477).
(6) Lipid A disaccharide => 2,3,2'3'-Tetrakis(3-hydroxytetradecanoyl)-D-glucosaminyl-1,6-beta-D-glucosamine 1,4'-bisphosphate. ATP + Lipid A disaccharide <=> ADP + 2,3,2'3'-Tetrakis(3-hydroxytetradecanoyl)-D-glucosaminyl-1,6-beta-D-glucosamine 1,4'-bisphosphate (R04657, EC 2.7.1.130). Catalysed by tetraacyldisaccharide 4'-kinase: lpxK (CPEL_1001).
(7) 2,3,2'3'-Tetrakis(3-hydroxytetradecanoyl)-D-glucosaminyl-1,6-beta-D-glucosamine 1,4'-bisphosphate => 3-Deoxy-D-manno-octulosonyl-lipid IV(A). 2,3,2'3'-Tetrakis(3-hydroxytetradecanoyl)-D-glucosaminyl-1,6-beta-D-glucosamine 1,4'-bisphosphate + CMP-3-deoxy-D-manno-octulosonate <=> 3-Deoxy-D-manno-octulosonyl-lipid IV(A) + CMP (R04658, EC 2.4.99.12). Catalysed by 3-deoxy-D-manno-octulosonic-acid transferase: kdtA (CPEL_1102).
(8) 3-Deoxy-D-manno-octulosonyl-lipid IV(A) => KDO2-lipid IVA. 3-Deoxy-D-manno-octulosonyl-lipid IV(A) + CMP-3-deoxy-D-manno-octulosonate <=> KDO2-lipid IVA + CMP (R05074, EC 2.4.99.13). Catalysed by 3-deoxy-D-manno-octulosonic-acid transferase: kdtA.
(9) KDO2-lipid IVA => Lauroyl-KDO2-lipid IV(A). Dodecanoyl-[acyl-carrier protein] + KDO2-lipid IVA <=> Lauroyl-KDO2-lipid IV(A) + Acyl-carrier protein (R05146, EC 2.3.1.241). Catalysed by Kdo2-lipid IVA lauroyltransferase/acyltransferase: waaM (CPEL_1352).
(10) Lauroyl-KDO2-lipid IV(A) => KDO2-lipid A. Reaction R05075. No gene is listed for this step.

[Further reactions]
1-Dephospho-KDO2-lipid A => 1-PEtN-KDO2-lipid A. Phosphatidylethanolamine + 1-Dephospho-KDO2-lipid A <=> Diacylglycerol + 1-PEtN-KDO2-lipid A (R12202, EC 2.7.8.43). Catalysed by lipid A ethanolaminephosphotransferase: eptA (CPEL_0047).
KDO2-lipid A => KDO2-lipid A 1-(2-aminoethyl diphosphate). Phosphatidylethanolamine + KDO2-lipid A <=> Diacylglycerol + KDO2-lipid A 1-(2-aminoethyl diphosphate) (R11555, EC 2.7.8.43). Catalysed by lipid A ethanolaminephosphotransferase: eptA.
KDO2-lipid A 1-(2-aminoethyl diphosphate) => KDO2-lipid A 1,4'-bis(2-aminoethyl diphosphate). Phosphatidylethanolamine + KDO2-lipid A 1-(2-aminoethyl diphosphate) <=> Diacylglycerol + KDO2-lipid A 1,4'-bis(2-aminoethyl diphosphate) (R11557, EC 2.7.8.43). Catalysed by lipid A ethanolaminephosphotransferase: eptA.
Octadecanoyl-[acyl-carrier protein] + H. pylori KDO2-lipid IVA <=> Stearoyl-KDO2-lipid IVA + Acyl-carrier protein (R12193, EC 2.3.1.-). Catalysed by Kdo2-lipid IVA lauroyltransferase/acyltransferase: waaM.
3-Deoxy-D-manno-octulosonyl-lipid IV(A) + CMP-3-deoxy-D-manno-octulosonate <=> Di[3-deoxy-D-manno-octulosonyl]-lipid IV(A) + CMP (R06285, EC 2.4.99.13). Catalysed by 3-deoxy-D-manno-octulosonic-acid transferase: kdtA.

[Other genes on the map]
waaC (CPEL_1353): heptosyltransferase I [K02841; EC 2.4.99.23]
waaF (CPEL_1342): heptosyltransferase II [K02843; EC 2.4.99.24]
CPEL_1475: sulfatase domain-containing protein [K19353; EC 2.7.8.-]
